Predicted complex DLL1-EBF2-POU6F2
Organism: Homo sapiens
Complex Portal accession: CPX-12641

Components:
DLL1 (Delta-like protein 1, UniProt O00548)
POU6F2 (POU domain, class 6, transcription factor 2, UniProt P78424)
EBF2 (Transcription factor COE2, UniProt Q9HAK2)

hu.MAP: huMAP3_12799.1
Evidence: machine learning method evidence used in automatic assertion (ECO:0008004)